Vesicle trafficking > post-Golgi trafficking > vesicle tethering > RAB-GTPase activities > B-class RAB GTPase
Gossypium hirsutum, MapMan bin assignment (PLAZA 5.0)

Identifier: 22.3.4.1.2
Parent bin: Vesicle trafficking > post-Golgi trafficking > vesicle tethering > RAB-GTPase activities

Genes assigned to this bin (12):
Gohir.D05G180300, Gohir.D10G085700, Gohir.A10G101500, Gohir.D07G231800, Gohir.D07G200100, Gohir.A05G176900, Gohir.D07G169200, Gohir.A07G224500, Gohir.A07G162600, Gohir.A07G194000, Gohir.A09G030500, Gohir.D09G030100
